Organism: Eucalyptus grandis
Source: MapMan bin assignment (PLAZA 5.0)

Genes assigned to this bin (2):
- LOC104418432 (ruvB-like 2)
- LOC104421323 (ruvB-like protein 1)

MapMan bin: Chromatin organisation > nucleosome remodeling > SWR1 chromatin remodeling complex > helicase component RVB
Identifier: 12.4.4.5
Parent bin: Chromatin organisation > nucleosome remodeling > SWR1 chromatin remodeling complex
